L-threonine biosynthesis in Leptotrichia shahii

Class: Amino-acid biosynthesis. Proteins placed by automatic annotation (unreviewed entries).

Sub-pathway: L-threonine from L-aspartate
Step 1 of 5: aspartate kinase (EC 2.7.2.4). Genes: JCM16776_1179 (A0A510JNN3), JCM16776_0805 (A0A510JQE6)
  L-aspartate + ATP = 4-phospho-L-aspartate + ADP [RHEA:23776]
Step 2 of 5: aspartate-semialdehyde dehydrogenase (EC 1.2.1.11). Genes: asd (JCM16776_0673, A0A510JS33)
  L-aspartate 4-semialdehyde + phosphate + NADP(+) = 4-phospho-L-aspartate + NADPH + H(+) [RHEA:24284]
Step 3 of 5: homoserine dehydrogenase (EC 1.1.1.3). Genes: JCM16776_0804 (A0A510JMU8)
  L-homoserine + NADP(+) = L-aspartate 4-semialdehyde + NADPH + H(+) [RHEA:15761]
Step 4 of 5: homoserine kinase (EC 2.7.1.39). Genes: thrB (JCM16776_0937, A0A510JNI6)
  L-homoserine + ATP = O-phospho-L-homoserine + ADP + H(+) [RHEA:13985]
